# RNA biosynthesis > RNA polymerase II-dependent transcription > transcription elongation > ELONGATOR transcription elongation complex > associated regulatory component DRL1

Organism: Glycine max
Source: MapMan bin assignment (PLAZA 5.0)

Genes assigned to this bin (1):
- LOC100797135 (protein KTI12 homolog)

Identifier: 15.3.5.2.7
Parent bin: RNA biosynthesis > RNA polymerase II-dependent transcription > transcription elongation > ELONGATOR transcription elongation complex
